# Styrene degradation - Nocardioides mesophilus
KEGG pathway nmes00643
Organism: Nocardioides mesophilus (Prokaryotes > Bacteria > Actinomycetota > Nocardioides)
The steps and any description are KEGG's general ones. This genome's genes are matched to them by orthology.
Class: Metabolism > Xenobiotics biodegradation and metabolism

Reactions:
Homogentisate => 4-Maleylacetoacetate. Homogentisate + Oxygen <=> 4-Maleylacetoacetate (R02519, EC 1.13.11.5). Catalysed by homogentisate 1,2-dioxygenase: H9L09_03475.
4-Fumarylacetoacetate => Fumarate + Acetoacetate. Acetoacetate + Fumarate <=> 4-Fumarylacetoacetate + H2O (R01364, EC 3.7.1.2). Catalysed by fumarylacetoacetase: fahA (H9L09_03485).
Acrylamide => Acrylic acid. Acrylic acid + Ammonia <=> Acrylamide + H2O (R05551, EC 3.5.1.4). Catalysed by amidase: H9L09_03975, H9L09_04660, H9L09_19345.
2-Phenylacetamide => Phenylacetic acid. 2-Phenylacetamide + H2O <=> Phenylacetic acid + Ammonia (R02540, EC 3.5.1.4). Catalysed by amidase: H9L09_03975, H9L09_04660, H9L09_19345.
